Organism: Homo sapiens
Evidence: text mining, prediction, high-throughput screens or automatic expansion of pathway diagrams; not curated as such by hand

Text-mined or predicted regulation:
1. Transcription factors without a cited paper, each regulates transcription of [this gene product]: E2F1, TCF4 [ENCODE-proximal]; ETS1, PRDM14, SPI1, ZNF263 [PAZAR, DoRothEA confidence D]; GLYR1 [ReMap, DoRothEA confidence D]; STAT1 [ARACNe-GTEx, PAZAR, DoRothEA confidence D]

Target: NUP155
Identifier: O75694
Protein name: Nuclear pore complex protein Nup155